Taurine biosynthesis in Ursus americanus

Class: Organosulfur biosynthesis. Proteins placed by automatic annotation (unreviewed entries).

Sub-pathway: hypotaurine from L-cysteine
Step 1 of 2: cysteine dioxygenase (EC 1.13.11.20). Genes: CDO1 (A0A452RTY5)
  L-cysteine + O2 = 3-sulfino-L-alanine + H(+) [RHEA:20441]
